# Porphyrin metabolism - Polynucleobacter duraquae
KEGG pathway pdq00860
Organism: Polynucleobacter duraquae (Prokaryotes > Bacteria > Betaproteobacteria > Polynucleobacter)
Derived from the reference map by orthology, which does not show that the pathway is active here.
Class: Metabolism > Metabolism of cofactors and vitamins

Porphyrins are a group of chemical compounds with the backbone ring structure consisting of four linked pyrrole units. Metal complexes of porphyrins, as well as those of corrinoids with the one-carbon shorter ring structure, play important biological roles. They include iron-containing heme, magnesium-containing chlorophyll, nickel-containing coenzyme F430 and cobalt-containing cobamide (such as vitamin B12 coenzyme) as shown in this map.

[Heme biosynthesis, plants and bacteria, glutamate => heme (module M00121, complete in this genome)]
1) L-Glutamate => L-Glutamyl-tRNA(Glu). tRNA(Glu) + L-Glutamate + ATP <=> L-Glutamyl-tRNA(Glu) + Diphosphate + AMP (R05578, EC 6.1.1.17). Catalysed by glutamyl-tRNA synthetase: CL55_00010530.
2) L-Glutamyl-tRNA(Glu) => (S)-4-Amino-5-oxopentanoate. L-Glutamyl-tRNA(Glu) + NADPH + H+ <=> (S)-4-Amino-5-oxopentanoate + tRNA(Glu) + NADP+ (R04109, EC 1.2.1.70). Catalysed by glutamyl-tRNA reductase: CL55_00001340, CL55_00013250.
3) (S)-4-Amino-5-oxopentanoate => 5-Aminolevulinate. 5-Aminolevulinate <=> (S)-4-Amino-5-oxopentanoate (R02272, EC 5.4.3.8). Catalysed by glutamate-1-semialdehyde 2,1-aminomutase: CL55_00002440, CL55_00008670, CL55_00008760.
4) 5-Aminolevulinate => Porphobilinogen. 2 5-Aminolevulinate <=> Porphobilinogen + 2 H2O (R00036, EC 4.2.1.24). Catalysed by porphobilinogen synthase: CL55_00000800.
5) Porphobilinogen => Hydroxymethylbilane. 4 Porphobilinogen + H2O <=> Hydroxymethylbilane + 4 Ammonia (R00084, EC 2.5.1.61). Catalysed by hydroxymethylbilane synthase: CL55_00005640.
6) Hydroxymethylbilane => Uroporphyrinogen III. Hydroxymethylbilane <=> Uroporphyrinogen III + H2O (R03165, EC 4.2.1.75). Catalysed by uroporphyrinogen-III synthase: CL55_00005650.
7) Uroporphyrinogen III => Coproporphyrinogen III. Uroporphyrinogen III <=> Coproporphyrinogen III + 4 CO2 (R03197, EC 4.1.1.37). Catalysed by uroporphyrinogen decarboxylase: CL55_00000240.
8) Coproporphyrinogen III => Protoporphyrinogen IX. Coproporphyrinogen III + Oxygen <=> Protoporphyrinogen IX + 2 CO2 + 2 H2O (R03220, EC 1.3.3.3). Catalysed by coproporphyrinogen III oxidase: CL55_00005310.
9) Protoporphyrinogen IX => Protoporphyrin. Protoporphyrinogen IX + 3 Acceptor <=> Protoporphyrin + 3 Reduced acceptor (R12605, EC 1.3.99.-). Catalysed by protoporphyrinogen IX oxidase: CL55_00002410.
10) Protoporphyrin => Heme. Protoporphyrin + Fe2+ <=> Heme + 2 H+ (R00310, EC 4.98.1.1). Catalysed by protoporphyrin/coproporphyrin ferrochelatase: CL55_00017560.

[Further reactions]
- Uroporphyrinogen III => Precorrin 2. 2 S-Adenosyl-L-methionine + Uroporphyrinogen III <=> 2 S-Adenosyl-L-homocysteine + Precorrin 2 (R03194, EC 2.1.1.107). Catalysed by uroporphyrin-III C-methyltransferase: CL55_00003510.
- Sirohydrochlorin => Cobalt-sirohydrochlorin. Sirohydrochlorin + Cobalt ion <=> Cobalt-sirohydrochlorin + 2 H+ (R05807, EC 4.99.1.3). Catalysed by sirohydrochlorin cobaltochelatase: CL55_00003500.
- Cob(II)yrinate a,c diamide => Adenosyl cobyrinate a,c diamide. 2 ATP + 2 Cob(II)yrinate a,c diamide + [Reduced NADPH---hemoprotein reductase] <=> 2 Triphosphate + 2 Adenosyl cobyrinate a,c diamide + [Oxidized NADPH---hemoprotein reductase] (R12184, EC 2.5.1.17). Catalysed by cob(I)alamin adenosyltransferase: CL55_00017650.
- Adenosyl cobyrinate hexaamide => Adenosyl cobinamide. ATP + Adenosyl cobyrinate hexaamide + (R)-1-Aminopropan-2-ol <=> ADP + Orthophosphate + Adenosyl cobinamide (R07302, EC 6.3.1.10). Catalysed by adenosylcobinamide-phosphate synthase: CL55_00015550.
- Adenosyl cobyrinate hexaamide => Adenosyl cobinamide phosphate. Adenosyl cobyrinate hexaamide + D-1-Aminopropan-2-ol O-phosphate + ATP <=> Adenosyl cobinamide phosphate + ADP + Orthophosphate (R06529, EC 6.3.1.10). Catalysed by adenosylcobinamide-phosphate synthase: CL55_00015550.
- Coproporphyrin III => Fe-coproporphyrin III. Fe-coproporphyrin III + 2 H+ <=> Coproporphyrin III + Fe2+ (R11329, EC 4.99.1.9). Catalysed by protoporphyrin/coproporphyrin ferrochelatase: CL55_00017560.
- Cob(I)yrinate a,c diamide => Adenosyl cobyrinate a,c diamide. Cob(I)yrinate a,c diamide + ATP <=> Adenosyl cobyrinate a,c diamide + Triphosphate (R05220, EC 2.5.1.17). Catalysed by cob(I)alamin adenosyltransferase: CL55_00017650.
- Uroporphyrinogen I => Coproporphyrinogen I. Uroporphyrinogen I <=> Coproporphyrinogen I + 4 CO2 (R04972, EC 4.1.1.37). Catalysed by uroporphyrinogen decarboxylase: CL55_00000240.
- Protoporphyrin => Magnesium protoporphyrin. ATP + Protoporphyrin + Magnesium cation + H2O <=> ADP + Orthophosphate + Magnesium protoporphyrin + 2 H+ (R03877, EC 6.6.1.1). Catalysed by magnesium chelatase subunit H: CL55_00013400; magnesium chelatase subunit D: CL55_00013660; magnesium chelatase subunit I: CL55_00013670.
- Magnesium protoporphyrin => Magnesium protoporphyrin monomethyl ester. S-Adenosyl-L-methionine + Magnesium protoporphyrin <=> S-Adenosyl-L-homocysteine + Magnesium protoporphyrin monomethyl ester (R04237, EC 2.1.1.11). Catalysed by magnesium-protoporphyrin O-methyltransferase: CL55_00013380.
- Magnesium protoporphyrin monomethyl ester => 13(1)-Hydroxy-magnesium-protoporphyrin IX 13-monomethyl ester. Magnesium protoporphyrin monomethyl ester + NADPH + H+ + Oxygen <=> 13(1)-Hydroxy-magnesium-protoporphyrin IX 13-monomethyl ester + NADP+ + H2O (R06265, EC 1.14.13.81). Catalysed by magnesium-protoporphyrin IX monomethyl ester (oxidative) cyclase: CL55_00013320.
- 13(1)-Hydroxy-magnesium-protoporphyrin IX 13-monomethyl ester => 13(1)-Oxo-magnesium-protoporphyrin IX 13-monomethyl ester. 13(1)-Hydroxy-magnesium-protoporphyrin IX 13-monomethyl ester + NADPH + H+ + Oxygen <=> 13(1)-Oxo-magnesium-protoporphyrin IX 13-monomethyl ester + NADP+ + 2 H2O (R06266, EC 1.14.13.81). Catalysed by magnesium-protoporphyrin IX monomethyl ester (oxidative) cyclase: CL55_00013320.
- 13(1)-Oxo-magnesium-protoporphyrin IX 13-monomethyl ester => Divinylprotochlorophyllide. 13(1)-Oxo-magnesium-protoporphyrin IX 13-monomethyl ester + NADPH + H+ + Oxygen <=> Divinylprotochlorophyllide + NADP+ + 2 H2O (R06267, EC 1.14.13.81). Catalysed by magnesium-protoporphyrin IX monomethyl ester (oxidative) cyclase: CL55_00013320.
- Chlorophyllide => Chlorophyll a. Chlorophyllide + Phytyl diphosphate <=> Chlorophyll a + Diphosphate (R06284, EC 2.5.1.62). Catalysed by chlorophyll/bacteriochlorophyll a synthase: CL55_00013290.
- Chlorophyllide => 3-Vinylbacteriochlorophyllide a. Chlorophyllide + 2 Reduced ferredoxin + ATP + H2O + 2 H+ <=> 3-Vinylbacteriochlorophyllide a + 2 Oxidized ferredoxin + ADP + Orthophosphate (R09053, EC 1.3.7.15). Catalysed by 3,8-divinyl chlorophyllide a/chlorophyllide a reductase subunit X: CL55_00013590; 3,8-divinyl chlorophyllide a/chlorophyllide a reductase subunit Y: CL55_00013580; 3,8-divinyl chlorophyllide a/chlorophyllide a reductase subunit Z: CL55_00013570.
- 3-Vinylbacteriochlorophyllide a => 3-Hydroxyethylbacteriochlorophyllide a. 3-Vinylbacteriochlorophyllide a + H2O <=> 3-Hydroxyethylbacteriochlorophyllide a (R09054, EC 4.2.1.165). Catalysed by 3-vinyl bacteriochlorophyllide hydratase: CL55_00013430.
- 3-Hydroxyethylbacteriochlorophyllide a => Bacteriochlorophyllide a. 3-Hydroxyethylbacteriochlorophyllide a + NAD+ <=> Bacteriochlorophyllide a + NADH + H+ (R09055, EC 1.1.1.396). Catalysed by bacteriochlorophyllide a dehydrogenase: CL55_00013600.
- Bacteriochlorophyllide b => Geranylgeranyl bacteriochlorophyllide b. Bacteriochlorophyllide b + Geranylgeranyl diphosphate <=> Geranylgeranyl bacteriochlorophyllide b + Diphosphate (R11517, EC 2.5.1.133). Catalysed by chlorophyll/bacteriochlorophyll a synthase: CL55_00013290.
- Geranylgeranyl bacteriochlorophyllide b => Bacteriochlorophyll b. Geranylgeranyl bacteriochlorophyllide b + 3 NADPH + 3 H+ <=> Bacteriochlorophyll b + 3 NADP+ (R11518, EC 1.3.1.111). Catalysed by geranylgeranyl diphosphate/geranylgeranyl-bacteriochlorophyllide a reductase: CL55_00013270.
- Bacteriochlorophyllide a => Geranylgeranyl bacteriochlorophyllide a. Geranylgeranyl diphosphate + Bacteriochlorophyllide a <=> Geranylgeranyl bacteriochlorophyllide a + Diphosphate (R11514, EC 2.5.1.133). Catalysed by chlorophyll/bacteriochlorophyll a synthase: CL55_00013290.
- Geranylgeranyl bacteriochlorophyllide a => Bacteriochlorophyll a. Bacteriochlorophyll a + 3 NADP+ <=> Geranylgeranyl bacteriochlorophyllide a + 3 NADPH + 3 H+ (R11226, EC 1.3.1.111). Catalysed by geranylgeranyl diphosphate/geranylgeranyl-bacteriochlorophyllide a reductase: CL55_00013270.
- Chlorophyllide => 3-Hydroxyethylchlorophyllide a. Chlorophyllide + H2O <=> 3-Hydroxyethylchlorophyllide a (R09059, EC 4.2.1.165). Catalysed by 3-vinyl bacteriochlorophyllide hydratase: CL55_00013430.
- 3-Hydroxyethylchlorophyllide a => 3-Hydroxyethylbacteriochlorophyllide a. 3-Hydroxyethylchlorophyllide a + 2 Reduced ferredoxin + ATP + H2O + 2 H+ <=> 3-Hydroxyethylbacteriochlorophyllide a + 2 Oxidized ferredoxin + ADP + Orthophosphate (R09060, EC 1.3.7.15). Catalysed by 3,8-divinyl chlorophyllide a/chlorophyllide a reductase subunit X: CL55_00013590; 3,8-divinyl chlorophyllide a/chlorophyllide a reductase subunit Y: CL55_00013580; 3,8-divinyl chlorophyllide a/chlorophyllide a reductase subunit Z: CL55_00013570.
- Chlorophyllide b => Chlorophyll b. Chlorophyllide b + Phytyl diphosphate <=> Chlorophyll b + Diphosphate (R09067, EC 2.5.1.62). Catalysed by chlorophyll/bacteriochlorophyll a synthase: CL55_00013290.
- Protochlorophyllide => Chlorophyllide. Chlorophyllide + Oxidized ferredoxin + 2 ADP + 2 Orthophosphate <=> Protochlorophyllide + Reduced ferredoxin + 2 ATP + 2 H2O (R06282, EC 1.3.7.7). Catalysed by light-independent protochlorophyllide reductase subunit L: CL55_00013390; light-independent protochlorophyllide reductase subunit N: CL55_00013420; light-independent protochlorophyllide reductase subunit B: CL55_00013410.
- Heme => Heme O. Heme + H2O + trans,trans-Farnesyl diphosphate <=> Heme O + Diphosphate (R07411, EC 2.5.1.141). Catalysed by heme o synthase: CL55_00019160.
- Heme O => Heme A. Heme O + H2O + 2 Acceptor <=> Heme A + 2 Reduced acceptor (R07412, EC 1.17.99.9). Catalysed by heme a synthase: CL55_00019170.
- Cob(I)alamin => Cobamide coenzyme. ATP + Cob(I)alamin <=> Triphosphate + Cobamide coenzyme (R01492, EC 2.5.1.17). Catalysed by cob(I)alamin adenosyltransferase: CL55_00017650.
- Cobinamide => Adenosyl cobinamide. ATP + Cobinamide <=> Triphosphate + Adenosyl cobinamide (R07268, EC 2.5.1.17). Catalysed by cob(I)alamin adenosyltransferase: CL55_00017650.

[Compounds on the reference map, across all species]
L-Glutamate; Heme; Glycine; L-Threonine; Cobamide coenzyme; 5-Aminolevulinate; Bilirubin; Biliverdin; Cytochrome c; Cob(II)alamin; Siroheme; Cob(I)alamin; Porphobilinogen; Aquacob(III)alamin; Hydroxymethylbilane; Uroporphyrinogen III; Protoporphyrinogen IX; Hemoglobin; Chlorophyllide; Protoporphyrin; Precorrin 2; Uroporphyrin III; 4,5-Dioxopentanoate; Cyanocobalamin; Protochlorophyllide; L-Glutamyl-tRNA(Glu); Transferrin[Fe(II)]2; Dimethylbenzimidazole; Transferrin[Fe(III)]2; (R)-1-Aminopropan-2-ol; Coproporphyrinogen III; Aminoimidazole ribotide; Magnesium protoporphyrin; (S)-4-Amino-5-oxopentanoate; D-1-Aminopropan-2-ol O-phosphate; Magnesium protoporphyrin monomethyl ester; N1-(5-Phospho-alpha-D-ribosyl)-5,6-dimethylbenzimidazole; Chlorophyll a; Chlorophyll b; Uroporphyrinogen I; Uroporphyrin I; Coproporphyrinogen I; Coproporphyrin I; Coproporphyrin III; Precorrin 3A; Cobyrinate; Cobinamide; alpha-Ribazole; Coenzyme F430; Sirohydrochlorin; Apoferritin; Apotransferrin; Oxyhemoglobin; Myoglobin; Cytochrome a; Catalase; Peroxidase; (3Z)-Phycocyanobilin; Bilirubin beta-diglucuronide; L-Urobilinogen; I-Urobilinogen; D-Urobilinogen; L-Urobilin; Urobilin; D-Urobilin; Pheophytin a; Bacteriopheophytin; (3Z)-Phycoerythrobilin; (3Z)-Phytochromobilin; Precorrin 6Y; Precorrin 6X; Hydrogenobyrinate; Precorrin 3B; Precorrin 4; Precorrin 8X; Precorrin 5; Hydrogenobyrinate a,c diamide; Cob(II)yrinate a,c diamide; Cob(I)yrinate a,c diamide; Adenosyl cobyrinate a,c diamide; Adenosyl cobyrinate hexaamide; Adenosyl cobinamide; Adenosyl cobinamide phosphate; Adenosine-GDP-cobinamide; Bacteriochlorophyll a; Bacteriochlorophyll b; Cobalt-sirohydrochlorin; Cobalt-precorrin 4; Cobalt-precorrin 6; Cobalt-dihydro-precorrin 6; Cobalt-precorrin 8; 15,16-Dihydrobiliverdin; 13(1)-Hydroxy-magnesium-protoporphyrin IX 13-monomethyl ester; 13(1)-Oxo-magnesium-protoporphyrin IX 13-monomethyl ester; Divinylprotochlorophyllide; Divinyl chlorophyllide a; Divinylchlorophyll a; Zn-Bacteriochlorophyll a; L-Threonine O-3-phosphate; Fe2+; Fe3+; Heme A; Heme O; Cobalt-precorrin 5A; Cobalt-precorrin 5B; Cobalt-precorrin 7; 7(1)-Hydroxychlorophyllide a; Chlorophyllide b; Cobalt-factor III; Pheophorbide a; Red chlorophyll catabolite; Pyropheophorbide a; Primary fluorescent chlorophyll catabolite; 7(1)-Hydroxychlorophyll a; 3-Vinylbacteriochlorophyllide a; 3-Hydroxyethylbacteriochlorophyllide a; 3-Hydroxyethylchlorophyllide a; Bacteriochlorophyllide a; Bacteriochlorophyllide b; 8-Ethyl-12-methyl-3-vinylbacteriochlorophyllide d; Bacteriochlorophyllide d; Bacteriochlorophyllide c; Bacteriochlorophyll d; Bacteriochlorophyll c; Ferritin; 5-Oxo-delta-bilirubin; Geranylgeranyl bacteriochlorophyllide a; Fe-coproporphyrin III; 8,12-Diethyl-3-vinylbacteriochlorophyllide d; 12-Ethyl-8-propyl-3-vinylbacteriochlorophyllide d; 12-Ethyl-8-isobutyl-3-vinylbacteriochlorophyllide d; 8-Ethyl-12-methylbacteriochlorophyllide d; 8,12-Diethylbacteriochlorophyllide d; 12-Ethyl-8-propylbacteriochlorophyllide d; 12-Ethyl-8-isobutylbacteriochlorophyllide d; Geranylgeranyl bacteriochlorophyllide b; Nickel-sirohydrochlorin; Nickel-sirohydrochlorin a,c-diamide; 15,17(3)-Seco-F430-17(3)-acid; Bacteriochlorophyllide e; Biliverdin-IX-delta; Biliverdin-IX-beta; 5-Hydroxybenzimidazole; 12,18-Didecarboxysiroheme; Dihydro-heme d1; Heme d1; 5-Methoxybenzimidazole; 5-Methoxy-6-methylbenzimidazole

[Modules complete in this genome]
- Heme biosynthesis, plants and bacteria, glutamate => heme (M00121)

[Related pathways]
- Purine metabolism; Alanine, aspartate and glutamate metabolism; Glycine, serine and threonine metabolism; Riboflavin metabolism
